Pathway: Biotin metabolism - Acidithiobacillus ferriphilus
KEGG pathway afp00780
Organism: Acidithiobacillus ferriphilus (Prokaryotes > Bacteria > other Pseudomonadota > Acidithiobacillus)
Projected from a reference pathway through KEGG orthologs, so not all of it need apply to this organism.
Class: Metabolism > Metabolism of cofactors and vitamins

[Pimeloyl-ACP biosynthesis, BioC-BioH pathway, malonyl-ACP => pimeloyl-ACP (module M00572, complete in this genome)]
1) Malonyl-[acyl-carrier protein] => Malonyl-[acp] methyl ester. S-Adenosyl-L-methionine + Malonyl-[acyl-carrier protein] <=> S-Adenosyl-L-homocysteine + Malonyl-[acp] methyl ester (R09543, EC 2.1.1.197). Catalysed by malonyl-CoA O-methyltransferase: bioC (K1Y48_07520).
2) Malonyl-[acp] methyl ester => 3-Ketoglutaryl-[acp] methyl ester. Malonyl-[acp] methyl ester + Malonyl-[acyl-carrier protein] <=> 3-Ketoglutaryl-[acp] methyl ester + CO2 + Acyl-carrier protein (R10115, EC 2.3.1.179, 2.3.1.41). Catalysed by 3-oxoacyl-[acyl-carrier-protein] synthase I: K1Y48_07210; 3-oxoacyl-[acyl-carrier-protein] synthase II: fabF (K1Y48_12235).
3) 3-Ketoglutaryl-[acp] methyl ester => 3-Hydroxyglutaryl-[acp] methyl ester. 3-Ketoglutaryl-[acp] methyl ester + NADPH + H+ <=> 3-Hydroxyglutaryl-[acp] methyl ester + NADP+ (R10116, EC 1.1.1.100). Catalysed by 3-oxoacyl-[acyl-carrier protein] reductase: fabG (K1Y48_07225), fabG (K1Y48_12245).
4) 3-Hydroxyglutaryl-[acp] methyl ester => Enoylglutaryl-[acp] methyl ester. 3-Hydroxyglutaryl-[acp] methyl ester <=> Enoylglutaryl-[acp] methyl ester + H2O (R10117, EC 4.2.1.59). Catalysed by 3-hydroxyacyl-[acyl-carrier-protein] dehydratase: fabZ (K1Y48_00350).
5) Enoylglutaryl-[acp] methyl ester => Glutaryl-[acp] methyl ester. Enoylglutaryl-[acp] methyl ester + NADPH + H+ <=> Glutaryl-[acp] methyl ester + NADP+ (R10118, EC 1.3.1.10). Catalysed by enoyl-[acyl-carrier protein] reductase I: K1Y48_02610.
6) Glutaryl-[acp] methyl ester => 3-Ketopimeloyl-[acp] methyl ester. Glutaryl-[acp] methyl ester + Malonyl-[acyl-carrier protein] <=> 3-Ketopimeloyl-[acp] methyl ester + CO2 + Acyl-carrier protein (R10119, EC 2.3.1.179, 2.3.1.41). Catalysed by 3-oxoacyl-[acyl-carrier-protein] synthase I: K1Y48_07210; 3-oxoacyl-[acyl-carrier-protein] synthase II: fabF.
7) 3-Ketopimeloyl-[acp] methyl ester => 3-Hydroxypimeloyl-[acp] methyl ester. 3-Ketopimeloyl-[acp] methyl ester + NADPH + H+ <=> 3-Hydroxypimeloyl-[acp] methyl ester + NADP+ (R10120, EC 1.1.1.100). Catalysed by 3-oxoacyl-[acyl-carrier protein] reductase: fabG.
8) 3-Hydroxypimeloyl-[acp] methyl ester => Enoylpimeloyl-[acp] methyl ester. 3-Hydroxypimeloyl-[acp] methyl ester <=> Enoylpimeloyl-[acp] methyl ester + H2O (R10121, EC 4.2.1.59). Catalysed by 3-hydroxyacyl-[acyl-carrier-protein] dehydratase: fabZ.
9) Enoylpimeloyl-[acp] methyl ester => Pimeloyl-[acyl-carrier protein] methyl ester. Enoylpimeloyl-[acp] methyl ester + NADPH + H+ <=> Pimeloyl-[acyl-carrier protein] methyl ester + NADP+ (R10122, EC 1.3.1.10). Catalysed by enoyl-[acyl-carrier protein] reductase I: K1Y48_02610.
10) Pimeloyl-[acyl-carrier protein] methyl ester => Pimeloyl-[acyl-carrier protein]. Pimeloyl-[acyl-carrier protein] methyl ester + H2O <=> Pimeloyl-[acyl-carrier protein] + Methanol (R09725, EC 3.1.1.85). Catalysed by pimeloyl-[acyl-carrier protein] methyl ester esterase: K1Y48_07515.

[Biotin biosynthesis, pimeloyl-ACP/CoA => biotin (module M00123, complete in this genome)]
1) Pimeloyl-[acyl-carrier protein] => 8-Amino-7-oxononanoate. Pimeloyl-[acyl-carrier protein] + L-Alanine <=> 8-Amino-7-oxononanoate + Acyl-carrier protein + CO2 (R10124, EC 2.3.1.47). Catalysed by 8-amino-7-oxononanoate synthase: bioF (K1Y48_07510).
2) New starting compound: Pimeloyl-CoA => 8-Amino-7-oxononanoate. Pimeloyl-CoA + L-Alanine <=> 8-Amino-7-oxononanoate + CoA + CO2 (R03210, EC 2.3.1.47). Catalysed by 8-amino-7-oxononanoate synthase: bioF.
3) 8-Amino-7-oxononanoate => 7,8-Diaminononanoate. S-Adenosyl-L-methionine + 8-Amino-7-oxononanoate <=> S-Adenosyl-4-methylthio-2-oxobutanoate + 7,8-Diaminononanoate (R03231, EC 2.6.1.62). Catalysed by adenosylmethionine---8-amino-7-oxononanoate aminotransferase: bioA (K1Y48_12170).
4) 7,8-Diaminononanoate => Dethiobiotin. ATP + 7,8-Diaminononanoate + CO2 <=> ADP + Orthophosphate + Dethiobiotin (R03182, EC 6.3.3.3). Catalysed by dethiobiotin synthetase: bioD (K1Y48_07525).
5) Dethiobiotin => Biotin. Dethiobiotin + Sulfur donor + 2 S-Adenosyl-L-methionine + 2 e- + 2 H+ <=> Biotin + 2 L-Methionine + 2 5'-Deoxyadenosine (R01078, EC 2.8.1.6). Catalysed by biotin synthase: bioB (K1Y48_07595).

[Further reactions]
8-Amino-7-(carboxyamino)nonanoate => Dethiobiotin. 8-Amino-7-(carboxyamino)nonanoate + ATP <=> Dethiobiotin + ADP + Orthophosphate (R12934, EC 6.3.3.3). Catalysed by dethiobiotin synthetase: bioD.
Biotin => Biotinyl-5'-AMP. ATP + Biotin <=> Diphosphate + Biotinyl-5'-AMP (R01074, EC 6.3.4.15). Catalysed by BirA family transcriptional regulator, biotin operon repressor / biotin---[acetyl-CoA-carboxylase] ligase: K1Y48_02365.
Biotinyl-5'-AMP => Holo-[carboxylase]. Biotinyl-5'-AMP + Apo-[carboxylase] <=> AMP + Holo-[carboxylase] (R05145, EC 6.3.4.15). Catalysed by BirA family transcriptional regulator, biotin operon repressor / biotin---[acetyl-CoA-carboxylase] ligase: K1Y48_02365.

[Modules complete in this genome]
Biotin biosynthesis, pimeloyl-ACP/CoA => biotin (M00123)
Pimeloyl-ACP biosynthesis, BioC-BioH pathway, malonyl-ACP => pimeloyl-ACP (M00572)
